Reactions without an EC number in the metabolic network rhea_HUMAN of Homo sapiens (Human) (part 6 of 11)

- reduced [NADPH--hemoprotein reductase] + (5Z,8Z,11Z,14Z)-eicosatetraenoate + O2 <=> oxidized [NADPH--hemoprotein reductase] + (11R,12S)-epoxy-(5Z,8Z,14Z)-eicosatrienoate + H2O [generic compartment 1]. Genes: CYP2C9 or CYP1A1 or CYP1B1 or CYP2C8 or CYP2C19 or CYP2D6 or CYP2J2
- reduced [NADPH--hemoprotein reductase] + (5Z,8Z,11Z,14Z)-eicosatetraenoate + O2 <=> oxidized [NADPH--hemoprotein reductase] + (8R,9S)-epoxy-(5Z,11Z,14Z)-eicosatrienoate + H2O [generic compartment 1]. Genes: CYP2C9 or CYP1A1 or CYP1B1 or CYP2C19 or CYP2D6 or CYP2J2
- reduced [NADPH--hemoprotein reductase] + (5Z,8Z,11Z,14Z)-eicosatetraenoate + O2 <=> oxidized [NADPH--hemoprotein reductase] + (8S,9R)-epoxy-(5Z,11Z,14Z)-eicosatrienoate + H2O [generic compartment 1]. Genes: CYP2C9 or CYP2J2
- reduced [NADPH--hemoprotein reductase] + (5Z,8Z,11Z,14Z)-eicosatetraenoate + O2 <=> oxidized [NADPH--hemoprotein reductase] + 5,6-epoxy-(8Z,11Z,14Z)-eicosatrienoate + H2O [generic compartment 1]. Genes: CYP2J2
- reduced [NADPH--hemoprotein reductase] + (5Z,8Z,11Z,14Z)-eicosatetraenoate + O2 <=> oxidized [NADPH--hemoprotein reductase] + 17-hydroxy-(5Z,8Z,11Z,14Z)-eicosatetraenoate + H2O [generic compartment 1]. Genes: CYP1A1
- reduced [NADPH--hemoprotein reductase] + (5Z,8Z,11Z,14Z)-eicosatetraenoate + O2 <=> oxidized [NADPH--hemoprotein reductase] + 16-hydroxy-(5Z,8Z,11Z,14Z)-eicosatetraenoate + H2O [generic compartment 1]. Genes: CYP1A1
- adenosine 3',5'-bisphosphate + S-butanoyl-4'-phosphopantetheine + 2 H(+) <=> butanoyl-CoA + H2O [generic compartment 1]. Genes: NUDT19 or NUDT7 or NUDT8
- adenosine 3',5'-bisphosphate + hexanoyl-4'-phosphopantetheine + 2 H(+) <=> hexanoyl-CoA + H2O [generic compartment 1]. Genes: NUDT19 or NUDT7 or NUDT8
- octanoyl-CoA + H2O <=> adenosine 3',5'-bisphosphate + S-octanoyl-4'-phosphopantetheine + 2 H(+) [generic compartment 1]. Genes: NUDT19 or NUDT7 or NUDT8
- decanoyl-CoA + H2O <=> adenosine 3',5'-bisphosphate + decanoyl-4'-phosphopantetheine + 2 H(+) [generic compartment 1]. Genes: NUDT7
- dodecanoyl-CoA + H2O <=> adenosine 3',5'-bisphosphate + S-dodecanoyl-4'-phosphopantetheine + 2 H(+) [generic compartment 1]. Genes: NUDT19 or NUDT7
- adenosine 3',5'-bisphosphate + tetradecanoyl-4'-phosphopantetheine + 2 H(+) <=> tetradecanoyl-CoA + H2O [generic compartment 1]. Genes: NUDT19 or NUDT7
- adenosine 3',5'-bisphosphate + S-hexadecanoyl-4'-phosphopantetheine + 2 H(+) <=> hexadecanoyl-CoA + H2O [generic compartment 1]. Genes: NUDT19 or FITM2
- adenosine 3',5'-bisphosphate + S-choloyl-4'-phosphopantetheine + 2 H(+) <=> choloyl-CoA + H2O [generic compartment 1]. Genes: NUDT19 or NUDT7
- adenosine 3',5'-bisphosphate + 3alpha,7alpha,12alpha-trihydroxy-5beta-cholestan-26-oyl-4'-phosphopantetheine + 2 H(+) <=> 3alpha,7alpha,12alpha-trihydroxy-5beta-cholestan-26-oyl-CoA + H2O [generic compartment 1]. Genes: NUDT7
- adenosine 3',5'-bisphosphate + an acyl-4'-phosphopantetheine <=> an acyl-CoA + H2O [generic compartment 1]. Genes: NUDT19 or NUDT8 or FITM2
- reduced [NADPH--hemoprotein reductase] + (5Z,8Z,11Z)-eicosatrienoate + O2 <=> oxidized [NADPH--hemoprotein reductase] + 19-hydroxy-(5Z,8Z,11Z)-eicosatrienoate + H2O [generic compartment 1]. Genes: CYP2E1 or CYP1A1 or CYP2C19
- reduced [NADPH--hemoprotein reductase] + (4Z,7Z,10Z,13Z,16Z,19Z)-docosahexaenoate + O2 <=> oxidized [NADPH--hemoprotein reductase] + 21-hydroxy-(4Z,7Z,10Z,13Z,16Z,19Z)-docosahexaenoate + H2O [generic compartment 1]. Genes: CYP2E1 or CYP2C19 or CYP4F3
- reduced [NADPH--hemoprotein reductase] + tetradecanoate + O2 <=> oxidized [NADPH--hemoprotein reductase] + 13-hydroxytetradecanoate + H2O [generic compartment 1]. Genes: CYP2E1
- (15S)-hydroperoxy-(5Z,8Z,11Z,13E)-eicosatetraenoate <=> (14S,15S)-epoxy-(5Z,8Z,10E,12E)-eicosatetraenoate + H2O [generic compartment 1]. Genes: ALOX15
- N-(15S)-hydroperoxy-(5Z,8Z,11Z,13E)-eicosatetraenoyl-taurine <=> N-(5Z,8Z,11Z,14Z)-eicosatetraenoyl-taurine + O2 [generic compartment 1]. Genes: ALOX12 or ALOX15 or ALOX15B
- N-(12S)-hydroperoxy-(5Z,8Z,10E,14Z)-eicosatetraenoyl-taurine <=> N-(5Z,8Z,11Z,14Z)-eicosatetraenoyl-taurine + O2 [generic compartment 1]. Genes: ALOX12 or ALOX15
- reduced [NADPH--hemoprotein reductase] + (5Z,8Z,11Z)-eicosatrienoate + O2 <=> oxidized [NADPH--hemoprotein reductase] + 20-hydroxy-(5Z,8Z,11Z)-eicosatrienoate + H2O [generic compartment 1]. Genes: CYP4F2 or CYP4F3
- N-(5Z,8Z,11Z,14Z)-eicosatetraenoyl-glycine + O2 <=> N-(12S)-hydroperoxy-(5Z,8Z,10E,14Z)-eicosatetraenoyl-glycine [generic compartment 1]. Genes: ALOX12 or ALOX15
- N-(12S)-hydroperoxy-(5Z,8Z,10E,14Z)-eicosatetraenoyl-alanine <=> N-(5Z,8Z,11Z,14Z)-eicosatetraenoyl-L-alanine + O2 [generic compartment 1]. Genes: ALOX12 or ALOX15
- N-(12S)-hydroperoxy-(5Z,8Z,10E,14Z)-eicosatetraenoyl-gamma-aminobutanoate <=> O2 + N-(5Z,8Z,11Z,14Z)-eicosatetraenoyl-gamma-aminobutanoate [generic compartment 1]. Genes: ALOX12 or ALOX15
- N-(15S)-hydroperoxy-(5Z,8Z,11Z,13E)-eicosatetraenoyl-gamma-aminobutanoate <=> O2 + N-(5Z,8Z,11Z,14Z)-eicosatetraenoyl-gamma-aminobutanoate [generic compartment 1]. Genes: ALOX12 or ALOX15 or ALOX15B
- N-(15S)-hydroperoxy-(5Z,8Z,11Z,13E)-eicosatetraenoyl-alanine <=> N-(5Z,8Z,11Z,14Z)-eicosatetraenoyl-L-alanine + O2 [generic compartment 1]. Genes: ALOX12 or ALOX15 or ALOX15B
- N-(5Z,8Z,11Z,14Z)-eicosatetraenoyl-glycine + O2 <=> N-(15S)-hydroperoxy-(5Z,8Z,11Z,13E)-eicosatetraenoyl-glycine [generic compartment 1]. Genes: ALOX12 or ALOX15 or ALOX15B
- AH2 + (5Z,8Z,11Z,14Z,17Z)-eicosapentaenoate + O2 <=> (15S)-hydroxy-(5Z,8Z,11Z,13E,17Z)-eicosapentaenoate + A + H2O [generic compartment 1]. Genes: PTGS2
- AH2 + (5Z,8Z,11Z,14Z,17Z)-eicosapentaenoate + O2 <=> A + (18S)-hydroxy-(5Z,8Z,11Z,14Z,16E)-eicosapentaenoate + H2O [generic compartment 1]. Genes: PTGS2
- (5S)-hydroperoxy-(18S)-hydroxy-(6E,8Z,11Z,14Z,16E)-eicosapentaenoate <=> (18S)-hydroxy-(5Z,8Z,11Z,14Z,16E)-eicosapentaenoate + O2 [generic compartment 1]. Genes: ALOX5
- (13S)-hydroperoxy-(9Z,11E)-octadecadienoate <=> 11-hydroxy-(12S,13S)-epoxy-(9Z)-octadecenoate [generic compartment 1]. Genes: ALOXE3
- (12S)-hydroperoxy-(5Z,8Z,10E,14Z)-eicosatetraenoate <=> (8S)-hydroxy-(11S,12S)-epoxy-(5Z,9E,14Z)-eicosatrienoate [generic compartment 1]. Genes: ALOX15
- reduced [NADPH--hemoprotein reductase] + cholesterol + O2 <=> oxidized [NADPH--hemoprotein reductase] + 25-hydroxycholesterol + H2O [generic compartment 1]. Genes: CYP2C9 or CYP1A2 or CYP2D6 or CYP3A4
- 11(S)-hydroxy-14(S),15(S)-epoxy-(5Z,8Z,12E)-eicosatrienoate + glutathione <=> (11S,15S)-dihydroxy-14(R)-S-glutathionyl-(5Z,8Z,12E)-eicosatrienoate [generic compartment 1]. Genes: GSTM1 or GSTM2 or GSTP1
- reduced [NADPH--hemoprotein reductase] + cholesterol + O2 <=> oxidized [NADPH--hemoprotein reductase] + 26-hydroxycholesterol + H2O [generic compartment 1]. Genes: CYP3A4
- (5S)-hydroperoxy-(18R)-hydroxy-(6E,8Z,11Z,14Z,16E)-eicosapentaenoate <=> (5S,6S)-epoxy-(18R)-hydroxy-(7E,9E,11Z,14Z,16E)-eicosapentaenoate + H2O [generic compartment 1]. Genes: ALOX5
- resolvin E1 <=> (5S,6S)-epoxy-(18R)-hydroxy-(7E,9E,11Z,14Z,16E)-eicosapentaenoate + H2O [generic compartment 1]. Genes: LTA4H
- (14R,15S)-epoxy-(5Z,8Z,11Z)-eicosatrienoate + O2 <=> (12S)-hydroperoxy-(14R,15S)-epoxy-(5Z,8Z,10E)-eicosatrienoate [generic compartment 1]. Genes: ALOX12 or ALOX15
- (14R,15S)-epoxy-(5Z,8Z,11Z)-eicosatrienoate + O2 <=> (5S)-hydroperoxy-(14R,15S)-epoxy-(6E,8Z,11Z)-eicosatrienoate [generic compartment 1]. Genes: ALOX15
- (12S)-hydroperoxy-(14S,15R)-epoxy-(5Z,8Z,10E)-eicosatrienoate <=> (14S,15R)-epoxy-(5Z,8Z,11Z)-eicosatrienoate + O2 [generic compartment 1]. Genes: ALOX12 or ALOX15
- (8S)-hydroperoxy-(14S,15R)-epoxy-(5Z,9E,11Z)-eicosatrienoate <=> (14S,15R)-epoxy-(5Z,8Z,11Z)-eicosatrienoate + O2 [generic compartment 1]. Genes: ALOX15
- reduced [NADPH--hemoprotein reductase] + N-[(5Z,8Z,11Z,14Z)-eicosatetraenoyl]-serotonin + O2 <=> oxidized [NADPH--hemoprotein reductase] + 2-oxo-N-[(5Z,8Z,11Z,14Z)-eicosatetraenoyl]-serotonin + H2O [generic compartment 1]. Genes: CYP2U1
- 2 reduced [adrenodoxin] + all-trans-retinol + O2 <=> 2 oxidized [adrenodoxin] + all-trans-4-hydroxyretinol + H2O [generic compartment 1]. Genes: CYP27C1
- reduced [NADPH--hemoprotein reductase] + 1-(9Z-octadecenoyl)-sn-glycero-3-phosphocholine + O2 <=> oxidized [NADPH--hemoprotein reductase] + 1-[(9R,10S)-epoxy-octadecanoyl]-sn-glycero-3-phosphocholine + H2O [generic compartment 1]. Genes: CYP2W1
- reduced [NADPH--hemoprotein reductase] + 1-(9Z-octadecenoyl)-sn-glycero-3-phosphocholine + O2 <=> oxidized [NADPH--hemoprotein reductase] + 1-[(9S,10R)-epoxy-octadecanoyl]-sn-glycero-3-phosphocholine + H2O [generic compartment 1]. Genes: CYP2W1
- reduced [NADPH--hemoprotein reductase] + 1-(9Z-octadecenoyl)-sn-glycero-3-phosphocholine + O2 <=> oxidized [NADPH--hemoprotein reductase] + 1-[8-hydroxy-(9Z)-octadecenoyl]-sn-glycero-3-phosphocholine + H2O [generic compartment 1]. Genes: CYP2W1
- reduced [NADPH--hemoprotein reductase] + 1-(9Z-octadecenoyl)-sn-glycero-3-phosphocholine + O2 <=> oxidized [NADPH--hemoprotein reductase] + 1-[11-hydroxy-(9Z)-octadecenoyl]-sn-glycero-3-phosphocholine + H2O [generic compartment 1]. Genes: CYP2W1
- AH2 + prostaglandin G1 <=> A + prostaglandin H1 + H2O [generic compartment 1]. Genes: PTGS2
- prostaglandin G3 <=> (5Z,8Z,11Z,14Z,17Z)-eicosapentaenoate + 2 O2 [generic compartment 1]. Genes: PTGS2
- AH2 + prostaglandin G3 <=> A + prostaglandin H3 + H2O [generic compartment 1]. Genes: PTGS2
- NADP(+) + decanal <=> NADPH + H(+) + (2E)-decenal [generic compartment 1]. Genes: PTGR1
- (3E)-nonen-2-one + NADPH + H(+) <=> NADP(+) + nonan-2-one [generic compartment 1]. Genes: AKR1B15 or PTGR1
- leukotriene C4 + H2O <=> glycine + leukotriene F4 [generic compartment 1]. Genes: CPA1
- (2E)-octenal + NADPH + H(+) <=> NADP(+) + octanal [generic compartment 1]. Genes: PTGR1
- dodecanal + NADP(+) <=> NADPH + H(+) + (2E)-dodecenal [generic compartment 1]. Genes: PTGR1
- 2 reduced [adrenodoxin] + 18-hydroxycorticosterone + O2 <=> 2 oxidized [adrenodoxin] + aldosterone + 2 H2O [generic compartment 1]. Genes: CYP11B2
- prostaglandin A2-S-(R)-glutathione <=> glutathione + prostaglandin A2 [generic compartment 1]. Genes: GSTA1 or GSTM1
- prostaglandin A2-S-(S)-glutathione <=> glutathione + prostaglandin A2 [generic compartment 1]. Genes: GSTM1 or GSTP1
- prostaglandin J2-S-(R)-glutathione <=> glutathione + prostaglandin J2 [generic compartment 1]. Genes: GSTA1 or GSTM1 or GSTP1
- prostaglandin J2-S-(S)-glutathione <=> glutathione + prostaglandin J2 [generic compartment 1]. Genes: GSTM1 or GSTP1
- (4Z,7Z,10Z,13Z,16Z)-docosapentaenoate + O2 <=> 14-hydroperoxy-(4Z,7Z,10Z,12E,16Z)-docosapentaenoate [generic compartment 1]. Genes: ALOX15
- 14-hydroperoxy-(7Z,10Z,12E,16Z,19Z)-docosapentaenoate <=> (7Z,10Z,13Z,16Z,19Z)-docosapentaenoate + O2 [generic compartment 1]. Genes: ALOX15
- (5S)-hydroperoxy-18-hydroxy-(7E,9E,11Z,14Z,16E)-eicosapentaenoate <=> (5S,6S)-epoxy-18-hydroxy-(7E,9E,11Z,14Z,16E)-eicosapentaenoate + H2O [generic compartment 1]. Genes: ALOX5
- AH2 + (5Z,8Z,11Z,14Z,17Z)-eicosapentaenoate + O2 <=> (11R)-hydroxy-(5Z,8Z,12E,14Z,17Z)-eicosapentaenoate + A + H2O [generic compartment 1]. Genes: PTGS2
- AH2 + (5Z,8Z,11Z,14Z)-eicosatetraenoate + O2 <=> A + (11R)-hydroxy-(5Z,8Z,12E,14Z)-eicosatetraenoate + H2O [generic compartment 1]. Genes: PTGS2
- AH2 + (5Z,8Z,11Z,14Z)-eicosatetraenoate + O2 <=> (15R)-hydroxy-(5Z,8Z,11Z,13E)-eicosatetraenoate + A + H2O [generic compartment 1]. Genes: PTGS2
- AH2 + (9Z,12Z)-octadecadienoate + O2 <=> A + 13-hydroxy-(9Z,11E)-octadecadienoate + H2O [generic compartment 1]. Genes: PTGS2
- AH2 + (9Z,12Z)-octadecadienoate + O2 <=> 9-hydroxy-(10E,12Z)-octadecadienoate + A + H2O [generic compartment 1]. Genes: PTGS2
- (9Z)-octadecenoyl-sn-glycero-3-phosphate + H2O <=> (9Z-octadecenoyl)-glycerol + phosphate [generic compartment 1]. Genes: PLPP1 or PLPP2 or PLPP3
- (10R)-hydroxy-(11S,12S)-epoxy-(5Z,8Z,14Z)-eicosatrienoate + H2O <=> (10,11S,12R)-trihydroxy-(5Z,8Z,14Z)-eicosatrienoate [generic compartment 1]. Genes: EPHX2
- L-glutaminyl-[histone H2A] + S-adenosyl-L-methionine <=> N(5)-methyl-L-glutaminyl-[histone H2A] + S-adenosyl-L-homocysteine [generic compartment 1]. Genes: FBL
- (5Z,8Z,11Z,14Z)-eicosatetraenoate + 2 O2 <=> (8S,15S)-dihydroperoxy-(5Z,9E,11Z,13E)-eicosatetraenoate [generic compartment 1]. Genes: ALOX15
- (5Z,8Z,11Z,14Z)-eicosatetraenoate + 2 O2 <=> (14R,15S)-dihydroperoxy-(5Z,8Z,10E,12E)-eicosatetraenoate [generic compartment 1]. Genes: ALOX15
- (8S)-hydroperoxy-(5Z,9E,11Z,14Z)-eicosatetraenoate + O2 <=> (8S,15S)-dihydroperoxy-(5Z,9E,11Z,13E)-eicosatetraenoate [generic compartment 1]. Genes: ALOX15B
- reduced [NADPH--hemoprotein reductase] + (4Z,7Z,10Z,13Z,16Z,19Z)-docosahexaenoate + O2 <=> oxidized [NADPH--hemoprotein reductase] + 19,20-epoxy-(4Z,7Z,10Z,13Z,16Z)-docosapentaenoate + H2O [generic compartment 1]. Genes: CYP4F8 or CYP4F12
- reduced [NADPH--hemoprotein reductase] + (4Z,7Z,10Z,13Z,16Z,19Z)-docosahexaenoate + O2 <=> oxidized [NADPH--hemoprotein reductase] + 16,17-epoxy-(4Z,7Z,10Z,13Z,19Z)-docosapentaenoate + H2O [generic compartment 1]. Genes: CYP4F8 or CYP4F12
- reduced [NADPH--hemoprotein reductase] + (4Z,7Z,10Z,13Z,16Z,19Z)-docosahexaenoate + O2 <=> oxidized [NADPH--hemoprotein reductase] + 13,14-epoxy-(4Z,7Z,10Z,16Z,19Z)-docosapentaenoate + H2O [generic compartment 1]. Genes: CYP4F8 or CYP4F12
- reduced [NADPH--hemoprotein reductase] + (4Z,7Z,10Z,13Z,16Z,19Z)-docosahexaenoate + O2 <=> oxidized [NADPH--hemoprotein reductase] + 10,11-epoxy-(4Z,7Z,13Z,16Z,19Z)-docosapentaenoate + H2O [generic compartment 1]. Genes: CYP4F8 or CYP4F12
- reduced [NADPH--hemoprotein reductase] + (7Z,10Z,13Z,16Z,19Z)-docosapentaenoate + O2 <=> oxidized [NADPH--hemoprotein reductase] + 19,20-epoxy-(7Z,10Z,13Z,16Z)-docosatetraenoate + H2O [generic compartment 1]. Genes: CYP4F8 or CYP4F12
- reduced [NADPH--hemoprotein reductase] + (7Z,10Z,13Z,16Z,19Z)-docosapentaenoate + O2 <=> oxidized [NADPH--hemoprotein reductase] + 16,17-epoxy-(7Z,10Z,13Z,19Z)-docosatetraenoate + H2O [generic compartment 1]. Genes: CYP4F8 or CYP4F12
- reduced [NADPH--hemoprotein reductase] + (7Z,10Z,13Z,16Z,19Z)-docosapentaenoate + O2 <=> oxidized [NADPH--hemoprotein reductase] + 13,14-epoxy-(7Z,10Z,16Z,19Z)-docosatetraenoate + H2O [generic compartment 1]. Genes: CYP4F8 or CYP4F12
- reduced [NADPH--hemoprotein reductase] + (7Z,10Z,13Z,16Z,19Z)-docosapentaenoate + O2 <=> oxidized [NADPH--hemoprotein reductase] + 10,11-epoxy-(7Z,13Z,16Z,19Z)-docosatetraenoate + H2O [generic compartment 1]. Genes: CYP4F8 or CYP4F12
- reduced [NADPH--hemoprotein reductase] + (4Z,7Z,10Z,13Z,16Z)-docosapentaenoate + O2 <=> oxidized [NADPH--hemoprotein reductase] + 20-hydroxy-(4Z,7Z,10Z,13Z,16Z)-docosapentaenoate + H2O [generic compartment 1]. Genes: CYP4F8
- 6-trans-leukotriene B4 + NADP(+) <=> NADPH + 12-oxo-(5S)-hydroxy-(6E,8E,10E,14Z)-eicosatetraenoate + H(+) [generic compartment 1]. Genes: PTGR1
- NADP(+) + 20-hydroxy-leukotriene B4 <=> NADPH + H(+) + 12-oxo-20-hydroxy-leukotriene B4 [generic compartment 1]. Genes: PTGR1
- (5S,12S)-dihydroxy-(6E,10E,12E,14Z)-eicosatetraenoate + NADP(+) <=> NADPH + 12-oxo-(5S)-hydroxy-(6E,8E,10E,14Z)-eicosatetraenoate + H(+) [generic compartment 1]. Genes: PTGR1
- 2-glyceryl-prostaglandin D2 <=> 2-glyceryl-prostaglandin H2 [generic compartment 1]. Genes: HPGDS
- (9Z)-octadecenoate + L-phenylalanine <=> N-(9Z-octadecenoyl)-L-phenylalanine + H2O [generic compartment 1]. Genes: PM20D1
- (5Z,8Z,11Z,14Z)-eicosatetraenoate + L-phenylalanine <=> N-(5Z,8Z,11Z,14Z-eicosatetraenoyl)-L-phenylalanine + H2O [generic compartment 1]. Genes: PM20D1
- (9Z)-octadecenoate + glycine <=> N-(9Z-octadecenoyl)glycine + H2O [generic compartment 1]. Genes: FAAH or PM20D1
- (9Z)-octadecenoate + L-serine <=> N-(9Z-octadecenoyl)-L-serine + H2O [generic compartment 1]. Genes: PM20D1
- (9Z)-octadecenoate + L-glutamine <=> N-(9Z-octadecenoyl)-L-glutamine + H2O [generic compartment 1]. Genes: PM20D1
- L-leucine + (9Z)-octadecenoate <=> N-(9Z-octadecenoyl)-L-leucine + H2O [generic compartment 1]. Genes: PM20D1
- octadecanoyl-CoA + glycine <=> CoA + H(+) + N-octadecanoylglycine [generic compartment 1]. Genes: GLYATL2
- CoA + N-(9Z-hexadecenoyl)-glycine + H(+) <=> (9Z)-hexadecenoyl-CoA + glycine [generic compartment 1]. Genes: GLYATL2
- a cytidine in 18S rRNA + acetyl-CoA + ATP + H2O <=> an N(4)-acetylcytidine in 18S rRNA + ADP + CoA + phosphate [generic compartment 1]. Genes: NAT10
- reduced [NADPH--hemoprotein reductase] + (5Z,8Z,11Z,14Z)-eicosatetraenoate + O2 <=> oxidized [NADPH--hemoprotein reductase] + 14,15-epoxy-(5Z,8Z,11Z)-eicosatrienoate + H2O [generic compartment 1]. Genes: CYP2C9
- reduced [NADPH--hemoprotein reductase] + all-trans-retinoate + O2 <=> oxidized [NADPH--hemoprotein reductase] + all-trans-(4S)-hydroxyretinoate + H2O [generic compartment 1]. Genes: CYP26A1
- reduced [NADPH--hemoprotein reductase] + all-trans-(4S)-hydroxyretinoate + O2 <=> oxidized [NADPH--hemoprotein reductase] + all-trans-(4S,16)-dihydroxyretinoate + H2O [generic compartment 1]. Genes: CYP26A1
- N(6)-acetyl-L-lysyl-[protein] + O2 + H2O <=> (S)-2-amino-6-oxohexanoyl-[protein] + acetamide + H2O2 [generic compartment 1]. Genes: LOXL3
- N(6)-methyl-L-lysyl-[protein] + S-adenosyl-L-homocysteine <=> L-lysyl-[protein] + S-adenosyl-L-methionine [generic compartment 1]. Genes: KMT5A or SETD2 or SETD7 or EEF1AKMT3 or METTL13 or METTL21C or SETD6 or SMYD2 or PRDM9 or EEF1AKMT4
- reduced [NADPH--hemoprotein reductase] + all-trans-retinoate + O2 <=> oxidized [NADPH--hemoprotein reductase] + all-trans-4-hydroxyretinoate + H2O [generic compartment 1]. Genes: CYP3A7 or CYP2C8 or CYP2C18 or CYP2S1 or CYP3A4 or CYP3A5 or CYP26C1 or CYP26B1 or CYP2W1
- (5S,6S)-epoxy-(18S)-hydroxy-(7E,9E,11Z,14Z,16E)-eicosapentaenoate + H2O <=> 18S-resolvin E1 [generic compartment 1]. Genes: LTA4H
- diphosphate + AMP + 8,9-epoxy-(5Z,11Z,14Z)-eicosatrienoyl-CoA <=> CoA + ATP + 8,9-epoxy-(5Z,11Z,14Z)-eicosatrienoate [generic compartment 1]. Genes: ACSL4
- diphosphate + AMP + 11,12-epoxy-(5Z,8Z,14Z)-eicosatrienoyl-CoA <=> CoA + (11S,12R)-epoxy-(5Z,8Z,14Z)-eicosatrienoate + ATP [generic compartment 1]. Genes: ACSL3 or ACSL4 or ACSL5
- diphosphate + AMP + 14,15-epoxy-(5Z,8Z,11Z)-eicosatrienoyl-CoA <=> CoA + ATP + 14,15-epoxy-(5Z,8Z,11Z)-eicosatrienoate [generic compartment 1]. Genes: ACSL1 or ACSL3 or ACSL4 or ACSL5
- 9-hydroxy-octadecanoate + (9Z)-octadecenoate + H(+) <=> 9-(9Z-octadecenoyloxy)-octadecanoate + H2O [generic compartment 1]. Genes: CEL or ADTRP or AIG1
- 9-hydroxy-octadecanoate + hexadecanoate + H(+) <=> 9-hexadecanoyloxy-octadecanoate + H2O [generic compartment 1]. Genes: CEL or ADTRP or AIG1
- hexadecanoate + H(+) + 12-hydroxyoctadecanoate <=> 12-hexadecanoyloxy-octadecanoate + H2O [generic compartment 1]. Genes: CEL or ADTRP or AIG1
- (9Z)-octadecenoate + H(+) + 12-hydroxyoctadecanoate <=> 12-(9Z-octadecenoyloxy)-octadecanoate + H2O [generic compartment 1]. Genes: CEL or ADTRP or AIG1
- 13-hydroxy-octadecanoate + (9Z)-octadecenoate + H(+) <=> 13-(9Z-octadecenoyloxy)-octadecanoate + H2O [generic compartment 1]. Genes: CEL or ADTRP or AIG1
- 9-hydroxy-octadecanoate + (9Z)-hexadecenoate + H(+) <=> 9-(9Z-hexadecenoyloxy)-octadecanoate + H2O [generic compartment 1]. Genes: CEL or ADTRP or AIG1
- (9Z)-hexadecenoate + H(+) + 12-hydroxyoctadecanoate <=> 12-(9Z-hexadecenoyloxy)-octadecanoate + H2O [generic compartment 1]. Genes: CEL or ADTRP or AIG1
- 13-hydroxy-octadecanoate + (9Z)-hexadecenoate + H(+) <=> 13-(9Z-hexadecenoyloxy)-octadecanoate + H2O [generic compartment 1]. Genes: CEL or ADTRP or AIG1
- 12-octadecanoyloxy-octadecanoate + H2O <=> H(+) + octadecanoate + 12-hydroxyoctadecanoate [generic compartment 1]. Genes: CEL or ADTRP or AIG1
- 13-hydroxy-octadecanoate + H(+) + octadecanoate <=> 13-octadecanoyloxy-octadecanoate + H2O [generic compartment 1]. Genes: CEL or ADTRP or AIG1
- diphosphate + AMP + 5,6-epoxy-(8Z,11Z,14Z)-eicosatrienoyl-CoA <=> CoA + ATP + 5,6-epoxy-(8Z,11Z,14Z)-eicosatrienoate [generic compartment 1]. Genes: ACSL4
- 5-hydroxy-octadecanoate + (9Z)-hexadecenoate + H(+) <=> 5-(9Z-hexadecenoyloxy)-octadecanoate + H2O [generic compartment 1]. Genes: CEL or AIG1
- 9-hydroxy-octadecanoate + H(+) + octadecanoate <=> 9-octadecanoyloxy-octadecanoate + H2O [generic compartment 1]. Genes: CEL or ADTRP or AIG1
- 5-hydroxy-octadecanoate + (9Z)-octadecenoate + H(+) <=> 5-(9Z-octadecenoyloxy)-octadecanoate + H2O [generic compartment 1]. Genes: ADTRP
- diphosphate + AMP + 5-hydroxy-(6E,8Z,11Z,14Z)-eicosatetraenoyl-CoA <=> CoA + ATP + (5S)-hydroxy-(6E,8Z,11Z,14Z)-eicosatetraenoate [generic compartment 1]. Genes: ACSL1 or ACSL3 or ACSL4 or ACSL5 or ACSL6
- diphosphate + AMP + 12-hydroxy-(5Z,8Z,10E,14Z)-eicosatetraenoyl-CoA <=> CoA + 12-hydroxy-(5Z,8Z,10E,14Z)-eicosatetraenoate + ATP [generic compartment 1]. Genes: ACSL1 or ACSL3 or ACSL4 or ACSL5 or ACSL6
- diphosphate + AMP + 15-hydroxy-(5Z,8Z,11Z,13E)-eicosatetraenoyl-CoA <=> CoA + 15-hydroxy-(5Z,8Z,11Z,13E)-eicosatetraenoate + ATP [generic compartment 1]. Genes: ACSL1 or ACSL3 or ACSL4 or ACSL5 or ACSL6
- reduced [NADPH--hemoprotein reductase] + (4Z,7Z,10Z,13Z,16Z,19Z)-docosahexaenoate + O2 <=> oxidized [NADPH--hemoprotein reductase] + (19R,20S)-epoxy-(4Z,7Z,10Z,13Z,16Z)-docosapentaenoate + H2O [generic compartment 1]. Genes: CYP1A1 or CYP1A2 or CYP2C8 or CYP2C19 or CYP2D6 or CYP2J2 or CYP3A4
- reduced [NADPH--hemoprotein reductase] + (4Z,7Z,10Z,13Z,16Z,19Z)-docosahexaenoate + O2 <=> oxidized [NADPH--hemoprotein reductase] + (19S,20R)-epoxy-(4Z,7Z,10Z,13Z,16Z)-docosapentaenoate + H2O [generic compartment 1]. Genes: CYP1A1 or CYP2C8 or CYP2C19 or CYP2D6 or CYP2J2 or CYP3A4
- reduced [NADPH--hemoprotein reductase] + (5Z,8Z,11Z,14Z,17Z)-eicosapentaenoate + O2 <=> oxidized [NADPH--hemoprotein reductase] + 8,9-epoxy-(5Z,11Z,14Z,17Z)-eicosatetraenoate + H2O [generic compartment 1]. Genes: CYP2C9
- reduced [NADPH--hemoprotein reductase] + (5Z,8Z,11Z,14Z,17Z)-eicosapentaenoate + O2 <=> oxidized [NADPH--hemoprotein reductase] + 11,12-epoxy-(5Z,8Z,14Z,17Z)-eicosatetraenoate + H2O [generic compartment 1]. Genes: CYP2C9 or CYP2C8
- reduced [NADPH--hemoprotein reductase] + (5Z,8Z,11Z,14Z,17Z)-eicosapentaenoate + O2 <=> oxidized [NADPH--hemoprotein reductase] + 14,15-epoxy-(5Z,8Z,11Z,17Z)-eicosatetraenoate + H2O [generic compartment 1]. Genes: CYP2C9 or CYP2C8
- reduced [NADPH--hemoprotein reductase] + (9Z,12Z)-octadecadienoate + O2 <=> oxidized [NADPH--hemoprotein reductase] + 11-hydroxy-(9Z,12Z)-octadecadienoate + H2O [generic compartment 1]. Genes: CYP1A2 or CYP3A4
- reduced [NADPH--hemoprotein reductase] + (5Z,8Z,11Z,14Z)-eicosatetraenoate + O2 <=> oxidized [NADPH--hemoprotein reductase] + 7-hydroxy-(5Z,8Z,11Z,14Z)-eicosatetraenoate + H2O [generic compartment 1]. Genes: CYP3A4
- reduced [NADPH--hemoprotein reductase] + (5Z,8Z,11Z,14Z)-eicosatetraenoate + O2 <=> oxidized [NADPH--hemoprotein reductase] + 13-hydroxy-(5Z,8Z,11Z,14Z)-eicosatetraenoate + H2O [generic compartment 1]. Genes: CYP2C9 or CYP1A2 or CYP3A4
- reduced [NADPH--hemoprotein reductase] + (5Z,8Z,11Z,14Z)-eicosatetraenoate + O2 <=> oxidized [NADPH--hemoprotein reductase] + 10-hydroxy-(5Z,8Z,11Z,14Z)-eicosatetraenoate + H2O [generic compartment 1]. Genes: CYP2C9 or CYP3A4
- reduced [NADPH--hemoprotein reductase] + (5Z,8Z,11Z,14Z)-eicosatetraenoate + O2 <=> oxidized [NADPH--hemoprotein reductase] + (12R)-hydroxy-(5Z,8Z,10E,14Z)-eicosatetraenoate + H2O [generic compartment 1]. Genes: CYP2C9
- adenosine 3',5'-bisphosphate + (24S)-hydroxycholesterol 24-sulfate + H(+) <=> 3'-phosphoadenylyl sulfate + (24S)-hydroxycholesterol [generic compartment 1]. Genes: SULT2A1
- UDP + H(+) + 16alpha-hydroxyestrone 3-O-(beta-D-glucuronate) <=> UDP-alpha-D-glucuronate + 16alpha-hydroxyestrone [generic compartment 1]. Genes: UGT1A10
- UDP + H(+) + 16alpha-hydroxyestrone 16-O-(beta-D-glucuronate) <=> UDP-alpha-D-glucuronate + 16alpha-hydroxyestrone [generic compartment 1]. Genes: UGT2B7
- UDP + H(+) + 16alpha,17beta-estriol 3-O-(beta-D-glucuronate) <=> UDP-alpha-D-glucuronate + 16alpha,17beta-estriol [generic compartment 1]. Genes: UGT1A10
- reduced [NADPH--hemoprotein reductase] + (5Z,8Z,11Z,14Z)-eicosatetraenoate + O2 <=> oxidized [NADPH--hemoprotein reductase] + (11R)-hydroxy-(5Z,8Z,12E,14Z)-eicosatetraenoate + H2O [generic compartment 1]. Genes: CYP2C9
- reduced [NADPH--hemoprotein reductase] + (5Z,8Z,11Z,14Z)-eicosatetraenoate + O2 <=> oxidized [NADPH--hemoprotein reductase] + (15R)-hydroxy-(5Z,8Z,11Z,13E)-eicosatetraenoate + H2O [generic compartment 1]. Genes: CYP2C9
- reduced [NADPH--hemoprotein reductase] + (9Z,12Z)-octadecadienoate + O2 <=> oxidized [NADPH--hemoprotein reductase] + (13R)-hydroxy-(9Z,11E)-octadecadienoate + H2O [generic compartment 1]. Genes: CYP2C9
- reduced [NADPH--hemoprotein reductase] + (9Z,12Z)-octadecadienoate + O2 <=> oxidized [NADPH--hemoprotein reductase] + (9R)-hydroxy-(10E,12Z)-octadecadienoate + H2O [generic compartment 1]. Genes: CYP2C9
- reduced [NADPH--hemoprotein reductase] + (5Z,8Z,11Z,14Z)-eicosatetraenoate + O2 <=> oxidized [NADPH--hemoprotein reductase] + 13(S)-hydroxy-(5Z,8Z,11Z,14Z)-eicosatetraenoate + H2O [generic compartment 1]. Genes: CYP2C9
- UDP + H(+) + epitestosterone 17-O-(beta-D-glucuronate) <=> UDP-alpha-D-glucuronate + epitestosterone [generic compartment 1]. Genes: UGT2B7 or UGT2A1
- (9Z,12Z)-octadecadienoate + H(+) + 1'-[1,2-di-(9Z,12Z-octadecadienoyl)-sn-glycero-3-phospho]-3'-[1-(9Z,12Z-octadecadienoyl)-sn-glycero-3-phospho]-glycerol <=> 1',3'-bis-[1,2-di-(9Z,12Z-octadecadienoyl)-sn-glycero-3-phospho]-glycerol + H2O [generic compartment 1]. Genes: PNPLA8 or PLA2G6
- GDP + an alpha-Neu5Ac-(2->3)-beta-D-Gal-(1->4)-[alpha-L-Fuc-(1->3)]-beta-D-GlcNAc-(1->3)-beta-D-Gal-(1->4)-[alpha-L-Fuc-(1->3)]-beta-D-GlcNAc derivative <=> GDP-beta-L-fucose + an alpha-Neu5Ac-(2->3)-beta-D-Gal-(1->4)-beta-D-GlcNAc-(1->3)-beta-D-Gal-(1->4)-[alpha-L-Fuc-(1->3)]-beta-D-GlcNAc derivative [generic compartment 1]. Genes: FUT7 or FUT3 or FUT5 or FUT6
- UDP + H(+) + 17alpha-estradiol 3-O-(beta-D-glucuronate) <=> UDP-alpha-D-glucuronate + 17alpha-estradiol [generic compartment 1]. Genes: UGT1A10 or UGT1A1 or UGT1A3 or UGT1A7 or UGT1A8 or UGT2B15 or UGT2B17 or UGT2A1 or UGT2A2
- UDP + H(+) + 17alpha-estradiol 17-O-(beta-D-glucuronate) <=> UDP-alpha-D-glucuronate + 17alpha-estradiol [generic compartment 1]. Genes: UGT2B4 or UGT2B7 or UGT2B17 or UGT2A1
- UDP + H(+) + 16beta,17beta-estriol 3-O-(beta-D-glucuronate) <=> UDP-alpha-D-glucuronate + 16beta,17beta-estriol [generic compartment 1]. Genes: UGT1A10
- UDP + H(+) + 16beta,17beta-estriol 16-O-(beta-D-glucuronate) <=> UDP-alpha-D-glucuronate + 16beta,17beta-estriol [generic compartment 1]. Genes: UGT1A1 or UGT2B7 or UGT2A1
- UDP + H(+) + 16alpha,17alpha-estriol 17-O-(beta-D-glucuronate) <=> UDP-alpha-D-glucuronate + 16alpha,17alpha-estriol [generic compartment 1]. Genes: UGT2B4 or UGT2B7
- UDP + H(+) + 16alpha,17alpha-estriol 16-O-(beta-D-glucuronate) <=> UDP-alpha-D-glucuronate + 16alpha,17alpha-estriol [generic compartment 1]. Genes: UGT2B7 or UGT2A1
- UDP + H(+) + 16alpha,17alpha-estriol 3-O-(beta-D-glucuronate) <=> UDP-alpha-D-glucuronate + 16alpha,17alpha-estriol [generic compartment 1]. Genes: UGT1A10 or UGT1A8 or UGT2B15
- UDP + deoxycholoyl-24-O-(beta-D-glucuronate) <=> UDP-alpha-D-glucuronate + deoxycholate [generic compartment 1]. Genes: UGT1A3 or UGT2A1 or UGT2A2
- UDP + lithocholoyl-24-O-(beta-D-glucuronate) <=> UDP-alpha-D-glucuronate + lithocholate [generic compartment 1]. Genes: UGT1A3 or UGT2A1 or UGT2A2
- UDP + hyodeoxycholoyl-24-O-(beta-D-glucuronate) <=> UDP-alpha-D-glucuronate + hyodeoxycholate [generic compartment 1]. Genes: UGT1A3 or UGT2A1
- UDP + hyocholoyl-24-O-(beta-D-glucuronate) <=> UDP-alpha-D-glucuronate + hyocholate [generic compartment 1]. Genes: UGT1A3 or UGT2A1 or UGT2A2
- UDP + H(+) + hyodeoxycholate 6-O-(beta-D-glucuronate) <=> UDP-alpha-D-glucuronate + hyodeoxycholate [generic compartment 1]. Genes: UGT2B7 or UGT2A2
- UDP + H(+) + hyocholate 6-O-(beta-D-glucuronate) <=> UDP-alpha-D-glucuronate + hyocholate [generic compartment 1]. Genes: UGT2B7
- UDP + H(+) + 5alpha-dihydrotestosterone 17-O-(beta-D-glucuronate) <=> UDP-alpha-D-glucuronate + 17beta-hydroxy-5alpha-androstan-3-one [generic compartment 1]. Genes: UGT1A8 or UGT2B15 or UGT2B17
- UDP + H(+) + 2-hydroxy-17beta-estradiol 3-O-(beta-D-glucuronate) <=> UDP-alpha-D-glucuronate + 2-hydroxy-17beta-estradiol [generic compartment 1]. Genes: UGT1A1 or UGT1A8 or UGT1A9 or UGT2B7
- UDP + H(+) + lithocholoyl-3-O-(beta-D-glucuronate) <=> UDP-alpha-D-glucuronate + lithocholate [generic compartment 1]. Genes: UGT2A1
- UDP + H(+) + 17beta-estradiol 2-O-(beta-D-glucuronate) <=> UDP-alpha-D-glucuronate + 2-hydroxy-17beta-estradiol [generic compartment 1]. Genes: UGT1A8
- UDP + H(+) + 4-hydroxy-17beta-estradiol 3-O-(beta-D-glucuronate) <=> UDP-alpha-D-glucuronate + 4-hydroxy-17beta-estradiol [generic compartment 1]. Genes: UGT1A8
- UDP + H(+) + 17beta-estradiol 4-O-(beta-D-glucuronate) <=> UDP-alpha-D-glucuronate + 4-hydroxy-17beta-estradiol [generic compartment 1]. Genes: UGT1A8 or UGT1A9 or UGT2B7
- UDP + H(+) + 2-hydroxyestrone 3-O-(beta-D-glucuronate) <=> UDP-alpha-D-glucuronate + 2-hydroxyestrone [generic compartment 1]. Genes: UGT1A1 or UGT1A8 or UGT1A9
- UDP + H(+) + 4-hydroxyestrone 3-O-(beta-D-glucuronate) <=> UDP-alpha-D-glucuronate + 4-hydroxyestrone [generic compartment 1]. Genes: UGT1A8
- UDP + H(+) + 4-methoxyestrone 3-O-(beta-D-glucuronate) <=> UDP-alpha-D-glucuronate + 4-methoxyestrone [generic compartment 1]. Genes: UGT1A8
- 5-methylcytidine(34) in mitochondrial tRNA + S-adenosyl-L-homocysteine <=> cytidine(34) in mitochondrial tRNA + S-adenosyl-L-methionine [generic compartment 1]. Genes: NSUN3
- UDP + H(+) + 4-methoxy-17beta-estradiol 3-O-(beta-D-glucuronate) <=> 4-methoxy-17beta-estradiol + UDP-alpha-D-glucuronate [generic compartment 1]. Genes: UGT1A8
- S-adenosyl-L-homocysteine + H(+) + 4-methoxyestrone <=> S-adenosyl-L-methionine + 4-hydroxyestrone [generic compartment 1]. Genes: COMT
- S-adenosyl-L-homocysteine + H(+) + 2-hydroxy-3-methoxy-estrone <=> S-adenosyl-L-methionine + 2-hydroxyestrone [generic compartment 1]. Genes: COMT
- NADP(+) + 3alpha-hydroxy-5alpha-androstane 17-O-(beta-D-glucuronate) <=> NADPH + H(+) + 5alpha-dihydrotestosterone 17-O-(beta-D-glucuronate) [generic compartment 1]. Genes: AKR1C4
- NADH + an 11-oxosteroid <=> an 11beta-hydroxysteroid + NAD(+) [generic compartment 1]. Genes: HSD11B2
- NADP(+) + (3beta,5alpha,17beta)-3-hydroxyandrostan-17-yl sulfate <=> NADPH + H(+) + 5alpha-dihydrotestosterone sulfate [generic compartment 1]. Genes: AKR1C1
- NADP(+) + (3alpha,5alpha,17beta)-3-hydroxy-androstan-17-yl sulfate <=> NADPH + H(+) + 5alpha-dihydrotestosterone sulfate [generic compartment 1]. Genes: AKR1C4 or AKR1C2
- reduced [NADPH--hemoprotein reductase] + O2 + N-(5Z,8Z,11Z,14Z-eicosatetraenoyl)-ethanolamine <=> oxidized [NADPH--hemoprotein reductase] + N-(8,9-epoxy-5Z,11Z,14Z-eicosatrienoyl)-ethanolamine + H2O [generic compartment 1]. Genes: CYP2B6 or CYP2D6 or CYP3A4
- reduced [NADPH--hemoprotein reductase] + O2 + N-(5Z,8Z,11Z,14Z-eicosatetraenoyl)-ethanolamine <=> oxidized [NADPH--hemoprotein reductase] + N-(11,12-epoxy-5Z,8Z,14Z-eicosatrienoyl)-ethanolamine + H2O [generic compartment 1]. Genes: CYP2B6 or CYP2D6 or CYP3A4
- reduced [NADPH--hemoprotein reductase] + O2 + N-(5Z,8Z,11Z,14Z-eicosatetraenoyl)-ethanolamine <=> oxidized [NADPH--hemoprotein reductase] + N-(14,15-epoxy-5Z,8Z,11Z-eicosatrienoyl)-ethanolamine + H2O [generic compartment 1]. Genes: CYP2B6 or CYP2D6 or CYP3A4 or CYP4X1
- reduced [NADPH--hemoprotein reductase] + O2 + N-(5Z,8Z,11Z,14Z-eicosatetraenoyl)-ethanolamine <=> oxidized [NADPH--hemoprotein reductase] + N-(20-hydroxy-5Z,8Z,11Z,14Z-eicosatetraenoyl)-ethanolamine + H2O [generic compartment 1]. Genes: CYP2D6
- an N-acylethanolamine + a 1-acyl-sn-glycero-3-phosphate <=> N,1-diacyl-sn-glycero-3-phosphoethanolamine + H2O [generic compartment 1]. Genes: NAPEPLD
- N-hexadecanoylethanolamine + H(+) + 1-(9Z-octadecenoyl)-sn-glycero-3-phosphate <=> N-hexadecanoyl-1-(9Z-octadecenoyl)-sn-glycero-3-phosphoethanolamine + H2O [generic compartment 1]. Genes: GDPD3 or GDPD1
- H(+) + ethanolamine + 1-hexadecanoyl-sn-glycero-3-phosphate <=> 1-hexadecanoyl-sn-glycero-3-phosphoethanolamine + H2O [generic compartment 1]. Genes: GDPD1
- N-hexadecanoylethanolamine + H(+) + 1-O-(1Z-octadecenyl)-sn-glycero-3-phosphate <=> 1-O-(1Z-octadecenyl)-sn-glycero-3-phospho-N-hexadecanoyl-ethanolamine + H2O [generic compartment 1]. Genes: GDPD3 or GDPD1 or GDE1
- N-(9Z-octadecenoyl) ethanolamine + H(+) + 1-O-(1Z-octadecenyl)-sn-glycero-3-phosphate <=> 1-O-(1Z-octadecenyl)-sn-glycero-3-phospho-(N-9Z-octadecenoyl)-ethanolamine + H2O [generic compartment 1]. Genes: GDPD1 or GDE1
- H(+) + 1-O-(1Z-octadecenyl)-sn-glycero-3-phosphate + N-(5Z,8Z,11Z,14Z-eicosatetraenoyl)-ethanolamine <=> 1-O-(1Z-octadecenyl)-sn-glycero-3-phospho-(N-5Z,8Z,11Z,14Z-eicosatetraenoyl)-ethanolamine + H2O [generic compartment 1]. Genes: GDPD1 or GDE1
- reduced [NADPH--hemoprotein reductase] + testosterone + O2 <=> oxidized [NADPH--hemoprotein reductase] + 16alpha,17beta-dihydroxyandrost-4-en-3-one + H2O [generic compartment 1]. Genes: CYP2B6
- reduced [NADPH--hemoprotein reductase] + 17beta-hydroxy-5alpha-androstan-3-one + O2 <=> oxidized [NADPH--hemoprotein reductase] + 17beta,19-dihydroxy-3-oxo-5alpha-androstanone + H2O [generic compartment 1]. Genes: CYP19A1 or CYP3A4
- reduced [NADPH--hemoprotein reductase] + O2 + 17beta,19-dihydroxy-3-oxo-5alpha-androstanone <=> oxidized [NADPH--hemoprotein reductase] + 17beta-hydroxy-3,19-dioxo-5alpha-androstanone + 2 H2O [generic compartment 1]. Genes: CYP19A1
- reduced [NADPH--hemoprotein reductase] + 17beta-hydroxy-5alpha-androstan-3-one + O2 <=> oxidized [NADPH--hemoprotein reductase] + 17beta,18-dihydroxy-3-oxo-5alpha-androstanone + H2O [generic compartment 1]. Genes: CYP3A4
- reduced [NADPH--hemoprotein reductase] + 17alpha-hydroxyprogesterone + O2 <=> oxidized [NADPH--hemoprotein reductase] + 16alpha,17alpha-dihydroxyprogesterone + H2O [generic compartment 1]. Genes: CYP17A1
- reduced [NADPH--hemoprotein reductase] + 16alpha,17alpha-dihydroxyprogesterone + O2 <=> oxidized [NADPH--hemoprotein reductase] + 6beta,16alpha,17alpha-trihydroxyprogesterone + H2O [generic compartment 1]. Genes: CYP17A1
- reduced [NADPH--hemoprotein reductase] + O2 + 16alpha,17alpha-dihydroxypregnenolone <=> oxidized [NADPH--hemoprotein reductase] + 3beta,16alpha-dihydroxy-androst-5-en-17-one + acetate + H2O [generic compartment 1]. Genes: CYP17A1
- reduced [NADPH--hemoprotein reductase] + androst-4-ene-3,17-dione + O2 <=> oxidized [NADPH--hemoprotein reductase] + 16alpha-hydroxyandrost-4-ene-3,17-dione + H2O [generic compartment 1]. Genes: CYP17A1
- reduced [NADPH--hemoprotein reductase] + desmosterol + O2 <=> oxidized [NADPH--hemoprotein reductase] + (24S)-25-epoxycholesterol + H2O [generic compartment 1]. Genes: CYP46A1
- reduced [NADPH--hemoprotein reductase] + desmosterol + O2 <=> oxidized [NADPH--hemoprotein reductase] + (24Z),26-hydroxydesmosterol + H2O [generic compartment 1]. Genes: CYP46A1
